Path2Models BMID000000142117: Lipoic acid metabolism
Organism: Plasmodium cynomolgi strain B
6 reactions and 4 genes.
The model assigns no subsystems; reactions are grouped by the KEGG pathway of their KEGG reaction, so a group may be only a fragment of its pathway. Arrows are two-way because the pipeline did not curate directions.

reaction | equation | compartment | EC | gene rule | PMID
R07771 | AMP + a [lipoyl-carrier protein] N6-lipoyl-L-lysine ⇌ lipoyl-AMP(1-) + apoprotein | intracellular | 2.7.7.63 | PCYB_073120 or PCYB_142400 | -
ATP:lipoate adenylyltransferase | H(+) + lipoate + ATP ⇌ diphosphate(3-) + lipoyl-AMP(1-) | intracellular | 2.7.7.63 | PCYB_073120 or PCYB_142400 | -
lipoyl-[acp]:protein N6-lipoyltransferase | holo-[acyl-carrier protein] + a [lipoyl-carrier protein] N6-lipoyl-L-lysine ⇌ Lipoyl-[acp] + apoprotein | intracellular | 2.3.1.181 | PCYB_051760 | -
octanoyl-[acp]:sulfur sulfurtransferase | 2 5'-deoxyadenosine + 2 L-methionine zwitterion + Lipoyl-[acp] ⇌ 2 S-adenosyl-L-methionine + 2 a sulfur acceptor + octanoyl-[acyl-carrier protein] | intracellular | 2.8.1.8 | PCYB_121910 | -
protein N6-(octanoyl)lysine:sulfur sulfurtransferase | 2 5'-deoxyadenosine + 2 L-methionine zwitterion + a [lipoyl-carrier protein] N6-lipoyl-L-lysine ⇌ 2 S-adenosyl-L-methionine + Protein N6-(octanoyl)lysine + 2 a sulfur acceptor | intracellular | 2.8.1.8 | PCYB_121910 | -
octanoyl-[acp]:protein N6-octanoyltransferase | apoprotein + octanoyl-[acyl-carrier protein] ⇌ Protein N6-(octanoyl)lysine + holo-[acyl-carrier protein] | intracellular | 2.3.1.181 | PCYB_051760 | -